One subsystem of EMBL GEMs Flavobacterium haoranii DSM 22807, a genome-scale metabolic model of Flavobacterium haoranii DSM 22807: 100 reactions and 41 genes.
The model file names no subsystems; reactions are grouped by the subsystem or pathway that their identifiers have in BiGG, VMH, KEGG or MetaCyc, so a group may be only a fragment of its pathway.

reaction | equation | compartment | EC | gene rule | PMID
3-oxoacyl-[acyl-carrier-protein] reductase (n-C4:0) | Acetoacetyl-ACP + H+ + NADPH <-> (3R)-3-Hydroxyacyl-[acyl-carrier protein] + NADP+ | cytosol | 1.1.1.100 | WP_072783734.1 or WP_072785819.1 or WP_072785986.1 or WP_084656875.1 | -
3-hydroxyacyl-[acyl-carrier-protein] dehydratase (n-C4:0) | (3R)-3-Hydroxyacyl-[acyl-carrier protein] -> But-2-enoyl-[acyl-carrier protein] + H2O | cytosol | 4.2.1.58 | - | -
Enoyl-[acyl-carrier-protein] reductase (NADH) (n-C4:0) | But-2-enoyl-[acyl-carrier protein] + H+ + NADH -> Butyryl-ACP (n-C4:0ACP) + NAD+ | cytosol | 2.3.1.- | WP_072785487.1 | -
3-oxoacyl-[acyl-carrier-protein] synthase (n-C6:0) | Butyryl-ACP (n-C4:0ACP) + H+ + Malonyl-[acyl-carrier protein] -> 3-Oxohexanoyl-[acyl-carrier protein] + Acyl carrier protein + CO2 | cytosol | 2.3.1.86 | WP_072781050.1 or WP_072782028.1 or WP_072783391.1 | -
3-oxoacyl-[acyl-carrier-protein] reductase (n-C6:0) | 3-Oxohexanoyl-[acyl-carrier protein] + H+ + NADPH <-> (R)-3-Hydroxyhexanoyl-[acyl-carrier protein] + NADP+ | cytosol | 2.3.1.86 | WP_072783734.1 or WP_072785819.1 or WP_072785986.1 or WP_084656875.1 | -
3-hydroxyacyl-[acyl-carrier-protein] dehydratase (n-C6:0) | (R)-3-Hydroxyhexanoyl-[acyl-carrier protein] -> H2O + Trans-Hex-2-enoyl-[acyl-carrier protein] | cytosol | 4.2.1.59 | - | -
Enoyl-[acyl-carrier-protein] reductase (NADH) (n-C6:0) | H+ + NADH + Trans-Hex-2-enoyl-[acyl-carrier protein] -> Hexanoyl-ACP (n-C6:0ACP) + NAD+ | cytosol | 2.3.1.- | WP_072785487.1 | -
3-oxoacyl-[acyl-carrier-protein] synthase (n-C8:0) | H+ + Hexanoyl-ACP (n-C6:0ACP) + Malonyl-[acyl-carrier protein] -> 3-Oxooctanoyl-[acyl-carrier protein] + Acyl carrier protein + CO2 | cytosol | 2.3.1.86 | WP_072781050.1 or WP_072782028.1 or WP_072783391.1 | -
3-oxoacyl-[acyl-carrier-protein] reductase (n-C8:0) | 3-Oxooctanoyl-[acyl-carrier protein] + H+ + NADPH <-> (R)-3-Hydroxyoctanoyl-[acyl-carrier protein] + NADP+ | cytosol | 2.3.1.86 | WP_072783734.1 or WP_072785819.1 or WP_072785986.1 or WP_084656875.1 | -
3-hydroxyacyl-[acyl-carrier-protein] dehydratase (n-C8:0) | (R)-3-Hydroxyoctanoyl-[acyl-carrier protein] -> H2O + Trans-Oct-2-enoyl-[acyl-carrier protein] | cytosol | 4.2.1.59 | - | -
Enoyl-[acyl-carrier-protein] reductase (NADH) (n-C8:0) | H+ + NADH + Trans-Oct-2-enoyl-[acyl-carrier protein] -> NAD+ + Octanoyl-ACP (n-C8:0ACP) | cytosol | 2.3.1.- | WP_072785487.1 | -
3-oxoacyl-[acyl-carrier-protein] synthase (n-C10:0) | H+ + Malonyl-[acyl-carrier protein] + Octanoyl-ACP (n-C8:0ACP) -> 3-Oxodecanoyl-[acyl-carrier protein] + Acyl carrier protein + CO2 | cytosol | 2.3.1.86 | WP_072781050.1 or WP_072782028.1 or WP_072783391.1 | -
3-oxoacyl-[acyl-carrier-protein] reductase (n-C10:0) | 3-Oxodecanoyl-[acyl-carrier protein] + H+ + NADPH <-> (R)-3-Hydroxydecanoyl-[acyl-carrier protein] + NADP+ | cytosol | 2.3.1.86 | WP_072783734.1 or WP_072785819.1 or WP_072785986.1 or WP_084656875.1 | -
3-hydroxyacyl-[acyl-carrier-protein] dehydratase (n-C10:0) | (R)-3-Hydroxydecanoyl-[acyl-carrier protein] -> H2O + Trans-Dec-2-enoyl-[acyl-carrier protein] | cytosol | 4.2.1.59 | - | -
Enoyl-[acyl-carrier-protein] reductase (NADH) (n-C10:0) | H+ + NADH + Trans-Dec-2-enoyl-[acyl-carrier protein] -> Decanoyl-ACP (n-C10:0ACP) + NAD+ | cytosol | 2.3.1.- | WP_072785487.1 | -
3-oxoacyl-[acyl-carrier-protein] synthase (n-C12:0) | Decanoyl-ACP (n-C10:0ACP) + H+ + Malonyl-[acyl-carrier protein] -> 3-Oxododecanoyl-[acyl-carrier protein] + Acyl carrier protein + CO2 | cytosol | 2.3.1.86 | WP_072781050.1 or WP_072782028.1 or WP_072783391.1 | -
3-oxoacyl-[acyl-carrier-protein] reductase (n-C12:0) | 3-Oxododecanoyl-[acyl-carrier protein] + H+ + NADPH <-> (R)-3-Hydroxydodecanoyl-[acyl-carrier protein] + NADP+ | cytosol | 2.3.1.86 | WP_072783734.1 or WP_072785819.1 or WP_072785986.1 or WP_084656875.1 | -
3-hydroxyacyl-[acyl-carrier-protein] dehydratase (n-C12:0) | (R)-3-Hydroxydodecanoyl-[acyl-carrier protein] -> H2O + Trans-Dodec-2-enoyl-[acyl-carrier protein] | cytosol | 4.2.1.59 | - | -
Enoyl-[acyl-carrier-protein] reductase (NADH) (n-C12:0) | H+ + NADH + Trans-Dodec-2-enoyl-[acyl-carrier protein] -> Dodecanoyl-ACP (n-C12:0ACP) + NAD+ | cytosol | 2.3.1.- | WP_072785487.1 | -
3-oxoacyl-[acyl-carrier-protein] synthase (n-C14:0) | Dodecanoyl-ACP (n-C12:0ACP) + H+ + Malonyl-[acyl-carrier protein] -> 3-Oxotetradecanoyl-[acyl-carrier protein] + Acyl carrier protein + CO2 | cytosol | 2.3.1.86 | WP_072781050.1 or WP_072782028.1 or WP_072783391.1 | -
3-oxoacyl-[acyl-carrier-protein] reductase (n-C14:0) | 3-Oxotetradecanoyl-[acyl-carrier protein] + H+ + NADPH <-> (R)-3-Hydroxytetradecanoyl-[acyl-carrier protein] + NADP+ | cytosol | 2.3.1.86 | WP_072783734.1 or WP_072785819.1 or WP_072785986.1 or WP_084656875.1 | -
3-hydroxyacyl-[acyl-carrier-protein] dehydratase (n-C14:0) | (R)-3-Hydroxytetradecanoyl-[acyl-carrier protein] -> H2O + Trans-Tetradec-2-enoyl-[acyl-carrier protein] | cytosol | 4.2.1.59 | - | -
Enoyl-[acyl-carrier-protein] reductase (NADH) (n-C14:0) | H+ + NADH + Trans-Tetradec-2-enoyl-[acyl-carrier protein] -> Myristoyl-ACP (n-C14:0ACP) + NAD+ | cytosol | 2.3.1.- | WP_072785487.1 | -
3-oxoacyl-[acyl-carrier-protein] synthase (n-C16:0) | H+ + Malonyl-[acyl-carrier protein] + Myristoyl-ACP (n-C14:0ACP) -> 3-Oxohexadecanoyl-[acyl-carrier protein] + Acyl carrier protein + CO2 | cytosol | 2.3.1.86 | WP_072781050.1 or WP_072782028.1 or WP_072783391.1 | -
3-oxoacyl-[acyl-carrier-protein] reductase (n-C16:0) | 3-Oxohexadecanoyl-[acyl-carrier protein] + H+ + NADPH <-> R-3-hydroxypalmitoyl-[acyl-carrier protein] + NADP+ | cytosol | 2.3.1.86 | WP_072783734.1 or WP_072785819.1 or WP_072785986.1 or WP_084656875.1 | -
3-hydroxyacyl-[acyl-carrier-protein] dehydratase (n-C16:0) | R-3-hydroxypalmitoyl-[acyl-carrier protein] -> H2O + Trans-Hexadec-2-enoyl-[acyl-carrier protein] | cytosol | 4.2.1.59 | - | -
Enoyl-[acyl-carrier-protein] reductase (NADH) (n-C16:0) | H+ + NADH + Trans-Hexadec-2-enoyl-[acyl-carrier protein] -> NAD+ + Palmitoyl-ACP (n-C16:0ACP) | cytosol | 1.3.1.9 | WP_072785487.1 | -
3-oxoacyl-[acyl-carrier-protein] synthase (n-C18:0) | H+ + Malonyl-[acyl-carrier protein] + Palmitoyl-ACP (n-C16:0ACP) -> 3-Oxooctadecanoyl-[acyl-carrier protein] + Acyl carrier protein + CO2 | cytosol | 2.3.1.41 | WP_072781050.1 or WP_072782028.1 or WP_072783391.1 | -
3-oxoacyl-[acyl-carrier-protein] reductase (n-C18:0) | 3-Oxooctadecanoyl-[acyl-carrier protein] + H+ + NADPH <-> (R)-3-Hydroxyoctadecanoyl-[acyl-carrier protein] + NADP+ | cytosol | 1.1.1.100 | WP_072783734.1 or WP_072785819.1 or WP_072785986.1 or WP_084656875.1 | -
3-hydroxyacyl-[acyl-carrier-protein] dehydratase (n-C18:0) | (R)-3-Hydroxyoctadecanoyl-[acyl-carrier protein] -> H2O + Trans-octadec-2-enoyl-[acyl-carrier protein] | cytosol | 4.2.1.61 | - | -
Enoyl-[acyl-carrier-protein] reductase (NADH) (n-C18:0) | H+ + NADH + Trans-octadec-2-enoyl-[acyl-carrier protein] -> NAD+ + Octadecanoyl-ACP (n-C18:0ACP) | cytosol | 1.3.1.9 | WP_072785487.1 | -
Acyl-[acyl-carrier-protein] synthetase (n-C14:0) | Acyl carrier protein + ATP + Tetradecanoate (n-C14:0) -> AMP + Myristoyl-ACP (n-C14:0ACP) + Diphosphate | cytosol | 6.2.1.20 | - | -
Fatty-acyl-ACP hydrolase | H2O + Myristoyl-ACP (n-C14:0ACP) -> Acyl carrier protein + H+ + Tetradecanoate (n-C14:0) | cytosol | 3.1.2.14 | WP_072784106.1 | -
Acyl-[acyl-carrier-protein] synthetase  (n-C8:0) | Acyl carrier protein + ATP + Octanoate (n-C8:0) -> AMP + Octanoyl-ACP (n-C8:0ACP) + Diphosphate | cytosol | 6.2.1. | - | -
Fatty-acyl-ACP hydrolase | H2O + Octanoyl-ACP (n-C8:0ACP) -> Acyl carrier protein + H+ + Octanoate (n-C8:0) | cytosol | 3.1.2.21 | WP_072784106.1 | -
Fatty-acyl-ACP hydrolase | H2O + Palmitoyl-ACP (n-C16:0ACP) -> Acyl carrier protein + H+ + Hexadecanoate (n-C16:0) | cytosol | 3.1.2.14 | WP_072784106.1 | -
Trans-2-decenoyl-ACP isomerase | Trans-Dec-2-enoyl-[acyl-carrier protein] <-> Cis-dec-3-enoyl-[acyl-carrier protein] (n-C10:1) | cytosol | - | - | -
3-oxoacyl-[acyl-carrier-protein] synthase (n-C12:1) | Cis-dec-3-enoyl-[acyl-carrier protein] (n-C10:1) + H+ + Malonyl-[acyl-carrier protein] -> 3-oxo-cis-dodec-5-enoyl-[acyl-carrier protein] + Acyl carrier protein + CO2 | cytosol | 2.3.1.41 | WP_072781050.1 or WP_072782028.1 or WP_072783391.1 | -
3-oxoacyl-[acyl-carrier-protein] reductase (n-C12:1) | 3-oxo-cis-dodec-5-enoyl-[acyl-carrier protein] + H+ + NADPH -> (R)-3-hydroxy-cis-dodec-5-enoyl-[acyl-carrier protein] + NADP+ | cytosol | 1.1.1.100 | WP_072783734.1 or WP_072785819.1 or WP_072785986.1 or WP_084656875.1 | -
3-hydroxyacyl-[acyl-carrier-protein] dehydratase (n-C12:1) | (R)-3-hydroxy-cis-dodec-5-enoyl-[acyl-carrier protein] -> H2O + Trans-3-cis-5-dodecenoyl-[acyl-carrier protein] | cytosol | 4.2.1.61 | - | -
Enoyl-[acyl-carrier-protein] reductase (NADH) (n-C12:1) | H+ + NADH + Trans-3-cis-5-dodecenoyl-[acyl-carrier protein] -> Cis-dodec-5-enoyl-[acyl-carrier protein] (n-C12:1) + NAD+ | cytosol | 1.3.1.9 | WP_072785487.1 | -
3-oxoacyl-[acyl-carrier-protein] synthase (n-C14:1) | Cis-dodec-5-enoyl-[acyl-carrier protein] (n-C12:1) + H+ + Malonyl-[acyl-carrier protein] -> 3-oxo-cis-myristol-7-eoyl-[acyl-carrier protein] + Acyl carrier protein + CO2 | cytosol | 2.3.1.41 | WP_072781050.1 or WP_072782028.1 or WP_072783391.1 | -
3-oxoacyl-[acyl-carrier-protein] reductase (n-C14:1) | 3-oxo-cis-myristol-7-eoyl-[acyl-carrier protein] + H+ + NADPH -> (R)-3-hydroxy-cis-myristol-7-eoyl-[acyl-carrier protein] + NADP+ | cytosol | 1.1.1.100 | WP_072783734.1 or WP_072785819.1 or WP_072785986.1 or WP_084656875.1 | -
3-hydroxyacyl-[acyl-carrier-protein] dehydratase (n-C14:1) | (R)-3-hydroxy-cis-myristol-7-eoyl-[acyl-carrier protein] -> H2O + Trans-3-cis-7-myristoleoyl-[acyl-carrier protein] | cytosol | 4.2.1.61 | - | -
Enoyl-[acyl-carrier-protein] reductase (NADH) (n-C14:1) | H+ + NADH + Trans-3-cis-7-myristoleoyl-[acyl-carrier protein] -> NAD+ + Cis-tetradec-7-enoyl-[acyl-carrier protein] (n-C14:1) | cytosol | 1.3.1.9 | WP_072785487.1 | -
3-oxoacyl-[acyl-carrier-protein] synthase (n-C16:1) | H+ + Malonyl-[acyl-carrier protein] + Cis-tetradec-7-enoyl-[acyl-carrier protein] (n-C14:1) -> 3-oxo-cis-palm-9-eoyl-[acyl-carrier protein] + Acyl carrier protein + CO2 | cytosol | 2.3.1.41 | WP_072781050.1 or WP_072782028.1 or WP_072783391.1 | -
3-oxoacyl-[acyl-carrier-protein] reductase (n-C16:1) | 3-oxo-cis-palm-9-eoyl-[acyl-carrier protein] + H+ + NADPH -> (R)-3-hydroxy-cis-palm-9-eoyl-[acyl-carrier protein] + NADP+ | cytosol | 1.1.1.100 | WP_072783734.1 or WP_072785819.1 or WP_072785986.1 or WP_084656875.1 | -
3-hydroxyacyl-[acyl-carrier-protein] dehydratase (n-C16:1) | (R)-3-hydroxy-cis-palm-9-eoyl-[acyl-carrier protein] -> H2O + Trans-3-cis-9-palmitoleoyl-[acyl-carrier protein] | cytosol | 4.2.1.61 | - | -
Enoyl-[acyl-carrier-protein] reductase (NADH) (n-C16:1) | H+ + NADH + Trans-3-cis-9-palmitoleoyl-[acyl-carrier protein] -> Cis-hexadec-9-enoyl-[acyl-carrier protein] (n-C16:1) + NAD+ | cytosol | 1.3.1.9 | WP_072785487.1 | -
3-oxoacyl-[acyl-carrier-protein] synthase (n-C18:1) | H+ + Cis-hexadec-9-enoyl-[acyl-carrier protein] (n-C16:1) + Malonyl-[acyl-carrier protein] -> 3-oxo-cis-vacc-11-enoyl-[acyl-carrier protein] + Acyl carrier protein + CO2 | cytosol | 2.3.1.179 | WP_072781050.1 or WP_072782028.1 or WP_072783391.1 | -
3-oxoacyl-[acyl-carrier-protein] reductase (n-C18:1) | 3-oxo-cis-vacc-11-enoyl-[acyl-carrier protein] + H+ + NADPH -> (R)-3-hydroxy-cis-vacc-11-enoyl-[acyl-carrier protein] + NADP+ | cytosol | 1.1.1.100 | WP_072783734.1 or WP_072785819.1 or WP_072785986.1 or WP_084656875.1 | -
3-hydroxyacyl-[acyl-carrier-protein] dehydratase (n-C18:1) | (R)-3-hydroxy-cis-vacc-11-enoyl-[acyl-carrier protein] -> H2O + Trans-3-cis-11-vacceoyl-[acyl-carrier protein] | cytosol | 4.2.1.61 | - | -
Enoyl-[acyl-carrier-protein] reductase (NADH) (n-C18:1) | H+ + NADH + Trans-3-cis-11-vacceoyl-[acyl-carrier protein] -> NAD+ + Cis-octadec-11-enoyl-[acyl-carrier protein] (n-C18:1) | cytosol | 1.3.1.9 | WP_072785487.1 | -
Fatty-acyl-ACP hydrolase | H2O + Cis-hexadec-9-enoyl-[acyl-carrier protein] (n-C16:1) -> Acyl carrier protein + H+ + Hexadecenoate (n-C16:1) | cytosol | 3.1.2.14 | WP_072784106.1 | -
Fatty-acyl-ACP hydrolase | H2O + Cis-tetradec-7-enoyl-[acyl-carrier protein] (n-C14:1) -> Acyl carrier protein + H+ + Tetradecenoate (n-C14:1) | cytosol | 3.1.2.14 | WP_072784106.1 | -
D-alanine-D-alanine ligase (reversible) | 2 D-Alanine + ATP <-> ADP + D-Alanyl-D-alanine + H+ + Phosphate | cytosol | 6.3.2.4 | WP_072783564.1 | -
UDP-N-acetylmuramoyl-L-alanyl-D-glutamyl-meso-2,6-diaminopimeloyl-D-alanyl-D-alanine synthetase | D-Alanyl-D-alanine + ATP + UDP-N-acetylmuramoyl-L-alanyl-D-gamma-glutamyl-meso-2,6-diaminopimelate -> ADP + H+ + Phosphate + UDP-N-acetylmuramoyl-L-alanyl-D-glutamyl-meso-2,6-diaminopimeloyl-D-alanyl-D-alanine | cytosol | 6.3.2.10 | WP_072784633.1 | -
Phospho-N-acetylmuramoyl-pentapeptide-transferase (meso-2,6-diaminopimelate) | Undecaprenyl phosphate + UDP-N-acetylmuramoyl-L-alanyl-D-glutamyl-meso-2,6-diaminopimeloyl-D-alanyl-D-alanine -> Undecaprenyl-diphospho-N-acetylmuramoyl-L-alanyl-D-glutamyl-meso-2,6-diaminopimeloyl-D-alanyl-D-alanine + UMP | cytosol | 2.7.8.13 | WP_072781408.1 | -
UDP-N-acetylglucosamine-N-acetylmuramyl-(pentapeptide)pyrophosphoryl-undecaprenol N-acetylglucosamine transferase | UDP-N-acetyl-D-glucosamine + Undecaprenyl-diphospho-N-acetylmuramoyl-L-alanyl-D-glutamyl-meso-2,6-diaminopimeloyl-D-alanyl-D-alanine -> H+ + Undecaprenyl-diphospho-N-acetylmuramoyl-(N-acetylglucosamine)-L-ala-D-glu-meso-2,6-diaminopimeloyl-D-ala-D-ala + UDP | cytosol | 2.4.1.227 | WP_072781401.1 | -
Fatty-acid-CoA ligase (decanoate transport via vectoral Co-A coupling) | ATP [cytosol] + CoA [cytosol] + Decanoate (n-C10:0) [periplasm] + H+ [periplasm] -> AMP [cytosol] + Decanoyl-CoA (n-C10:0CoA) [cytosol] + H+ [cytosol] + Diphosphate [cytosol] | several | - | WP_072783585.1 or WP_072785693.1 | -
Fatty-acid-CoA ligase (dodecanoate transport via vectoral Co-A coupling) | ATP [cytosol] + CoA [cytosol] + Dodecanoate (n-C12:0) [periplasm] + H+ [periplasm] -> AMP [cytosol] + Dodecanoyl-CoA (n-C12:0CoA) [cytosol] + H+ [cytosol] + Diphosphate [cytosol] | several | - | WP_072783585.1 or WP_072785693.1 | -
Fatty-acid-CoA ligase (tetradecanoate transport via vectoral Co-A coupling) | ATP [cytosol] + CoA [cytosol] + H+ [periplasm] + Tetradecanoate (n-C14:0) [periplasm] -> AMP [cytosol] + H+ [cytosol] + Diphosphate [cytosol] + Tetradecanoyl-CoA (n-C14:0CoA) [cytosol] | several | - | WP_072783585.1 or WP_072785693.1 | -
Fatty-acid-CoA thioesterase (tetradecanoate) | H2O + Tetradecanoyl-CoA (n-C14:0CoA) -> CoA + H+ + Tetradecanoate (n-C14:0) | cytosol | 3.1.2.2 | WP_072782452.1 | -
Fatty-acid-CoA ligase (tetradecenoate transport via vectoral Co-A coupling) | ATP [cytosol] + CoA [cytosol] + H+ [periplasm] + Tetradecenoate (n-C14:1) [periplasm] -> AMP [cytosol] + H+ [cytosol] + Diphosphate [cytosol] + Tetradecenoyl-CoA (n-C14:1CoA) [cytosol] | several | - | WP_072783585.1 or WP_072785693.1 | -
Fatty-acid-CoA ligase (hexadecanoate transport via vectoral Co-A coupling) | ATP [cytosol] + CoA [cytosol] + H+ [periplasm] + Hexadecanoate (n-C16:0) [periplasm] -> AMP [cytosol] + H+ [cytosol] + Palmitoyl-CoA (n-C16:0CoA) [cytosol] + Diphosphate [cytosol] | several | - | WP_072783585.1 or WP_072785693.1 | -
Fatty-acid-CoA thioesterase (hexadecanoate) | H2O + Palmitoyl-CoA (n-C16:0CoA) -> CoA + H+ + Hexadecanoate (n-C16:0) | cytosol | 3.1.2.22 | WP_072782452.1 | -
Fatty-acid-CoA ligase (hexadecenoate transport via vectoral Co-A coupling) | ATP [cytosol] + CoA [cytosol] + H+ [periplasm] + Hexadecenoate (n-C16:1) [periplasm] -> AMP [cytosol] + H+ [cytosol] + Hexadecenoyl-CoA (n-C16:1CoA) [cytosol] + Diphosphate [cytosol] | several | - | WP_072783585.1 or WP_072785693.1 | -
Fatty-acid-CoA thioesterase (hexadecenoate) | H2O + Hexadecenoyl-CoA (n-C16:1CoA) -> CoA + H+ + Hexadecenoate (n-C16:1) | cytosol | - | WP_072782452.1 | -
Fatty-acid-CoA ligase (octadecanoate transport via vectoral Co-A coupling) | ATP [cytosol] + CoA [cytosol] + H+ [periplasm] + Octadecanoate (n-C18:0) [periplasm] -> AMP [cytosol] + H+ [cytosol] + Diphosphate [cytosol] + Stearoyl-CoA (n-C18:0CoA) [cytosol] | several | - | WP_072783585.1 or WP_072785693.1 | -
Fatty-acid-CoA ligase (octadecenoate transport via vectoral Co-A coupling) | ATP [cytosol] + CoA [cytosol] + H+ [periplasm] + Octadecenoate (n-C18:1) [periplasm] -> AMP [cytosol] + H+ [cytosol] + Octadecenoyl-CoA (n-C18:1CoA) [cytosol] + Diphosphate [cytosol] | several | - | WP_072783585.1 or WP_072785693.1 | -
Fatty-acid-CoA ligase (hexanoate transport via vectoral Co-A coupling) | ATP [cytosol] + CoA [cytosol] + H+ [periplasm] + Hexanoate (n-C6:0) [periplasm] -> AMP [cytosol] + H+ [cytosol] + Hexanoyl-CoA (n-C6:0CoA) [cytosol] + Diphosphate [cytosol] | several | - | WP_072783585.1 or WP_072785693.1 | -
Fatty-acid-CoA ligase (octanoate transport via vectoral Co-A coupling) | ATP [cytosol] + CoA [cytosol] + H+ [periplasm] + Octanoate (n-C8:0) [periplasm] -> AMP [cytosol] + H+ [cytosol] + Octanoyl-CoA (n-C8:0CoA) [cytosol] + Diphosphate [cytosol] | several | - | WP_072783585.1 or WP_072785693.1 | -
Glucosamine-1-phosphate N-acetyltransferase | Acetyl-CoA + D-Glucosamine 1-phosphate -> N-Acetyl-D-glucosamine 1-phosphate + CoA + H+ | cytosol | 2.3.1.157 | WP_072783326.1 | -
UDP-N-acetylglucosamine diphosphorylase | N-Acetyl-D-glucosamine 1-phosphate + H+ + UTP -> Diphosphate + UDP-N-acetyl-D-glucosamine | cytosol | 2.7.7.23 | WP_072783326.1 | -
UDP-N-acetylglucosamine 1-carboxyvinyltransferase | Phosphoenolpyruvate + UDP-N-acetyl-D-glucosamine -> Phosphate + UDP-N-acetyl-3-O-(1-carboxyvinyl)-D-glucosamine | cytosol | 2.5.1.7 | WP_072780333.1 | -
UDP-N-acetylenolpyruvoylglucosamine reductase | H+ + NADPH + UDP-N-acetyl-3-O-(1-carboxyvinyl)-D-glucosamine -> NADP+ + UDP-N-acetylmuramate | cytosol | 1.3.1.98 | WP_072784232.1 | -
UDP-N-acetylmuramoyl-L-alanine synthetase | L-Alanine + ATP + UDP-N-acetylmuramate -> ADP + H+ + Phosphate + UDP-N-acetylmuramoyl-L-alanine | cytosol | 6.3.2.8 | WP_072781340.1 or WP_072781398.1 | -
UDP-N-acetylmuramoyl-L-alanyl-D-glutamate synthetase | ATP + D-Glutamate + UDP-N-acetylmuramoyl-L-alanine -> ADP + H+ + Phosphate + UDP-N-acetylmuramoyl-L-alanyl-D-glutamate | cytosol | 6.3.2.9 | WP_072781406.1 | -
UDP-N-acetylmuramoyl-L-alanyl-D-glutamyl-meso-2,6-diaminopimelate synthetase | Meso-2,6-Diaminoheptanedioate + ATP + UDP-N-acetylmuramoyl-L-alanyl-D-glutamate -> ADP + H+ + Phosphate + UDP-N-acetylmuramoyl-L-alanyl-D-gamma-glutamyl-meso-2,6-diaminopimelate | cytosol | 6.3.2.13 | WP_072781410.1 | -
Alpha-D-glucose cytidylyltransferase | CTP + D-Glucose 1-phosphate + H+ <-> Diphosphate + CDP-glucose | cytosol | 2.7.7.33 | - | -
CDP glucose 4 6 dehydratase | CDP-glucose -> H2O + CDP-4-dehydro-6-deoxy-D-glucose | cytosol | 4.2.1.45 | - | -
CDP 4 dehydro 6 deoxyglucose reductase | H+ + NADH + CDP-4-dehydro-6-deoxy-D-glucose -> H2O + NAD+ + CDP-4-dehydro-3-6-dideoxy-D-glucose | cytosol | - | - | -
CDP abequose synthase | H+ + NADH + CDP-4-dehydro-3-6-dideoxy-D-glucose -> NAD+ + CDP-abequose | cytosol | - | - | -
Abequosyl transferase | CDP-abequose + Undecaprenyl diphosphate galactose-rhamnose-mannose -> CDP + H+ + Undecaprenyl diphosphate galactose-rhamnose-mannose-abequose | cytosol | - | - | -
O-antigen Acetyl-Transferase | Acetyl-CoA + Undecaprenyl diphosphate galactose-rhamnose-mannose-abequose -> CoA + Undecaprenyl diphosphate galactose-rhamnose-mannose-abequose-acetyl | cytosol | - | - | -
Glucose-1-phosphate thymidylyltransferase | DTTP + D-Glucose 1-phosphate + H+ -> DTDPglucose + Diphosphate | cytosol | 2.7.7.24 | WP_072781042.1 or WP_072781122.1 or WP_072782367.1 | -
DTDPglucose 4,6-dehydratase | DTDPglucose -> DTDP-4-dehydro-6-deoxy-D-glucose + H2O | cytosol | 4.2.1.46 | WP_072781044.1 or WP_072781125.1 or WP_072782364.1 or WP_084656784.1 | -
DTDP-4-dehydrorhamnose 3,5-epimerase | DTDP-4-dehydro-6-deoxy-D-glucose -> DTDP-4-dehydro-6-deoxy-L-mannose | cytosol | 5.1.3.13 | WP_072782370.1 or WP_084656770.1 | -
DTDP-4-dehydrorhamnose reductase | DTDP-4-dehydro-6-deoxy-L-mannose + H+ + NADPH -> DTDP-L-rhamnose + NADP+ | cytosol | 1.1.1.133 | WP_072782372.1 | -
Rhamnosyl transferase | DTDP-L-rhamnose + Undecaprenyl diphosphate galactose -> DTDP + H+ + Undecaprenyl diphosphate galactose-rhamnose | cytosol | - | - | -
Mannosyl transferase | GDP-D-mannose + Undecaprenyl diphosphate galactose-rhamnose -> GDP + H+ + Undecaprenyl diphosphate galactose-rhamnose-mannose | cytosol | - | - | -
UTP-glucose-1-phosphate uridylyltransferase (irreversible) | D-Glucose 1-phosphate + H+ + UTP -> Diphosphate + UDPglucose | cytosol | 2.7.7.9 | WP_072781959.1 | -
UDPglucose 6-dehydrogenase | H2O + 2 NAD+ + UDPglucose -> 3 H+ + 2 NADH + UDP-D-glucuronate | cytosol | 1.1.1.22 | WP_072781168.1 or WP_084656773.1 | -
Glutamine-fructose-6-phosphate transaminase | D-Fructose 6-phosphate + L-Glutamine -> D-Glucosamine 6-phosphate + L-Glutamate | cytosol | 2.6.1.16 | WP_072781143.1 or WP_072782746.1 | -
Phosphoglucosamine mutase | D-Glucosamine 1-phosphate <-> D-Glucosamine 6-phosphate | cytosol | 5.4.2.10 | - | -
Glutamate racemase | D-Glutamate <-> L-Glutamate | cytosol | 5.1.1.3 | WP_072783201.1 | -
Mannose-1-phosphate guanylyltransferase (GDP) | GDP + H+ + D-Mannose 1-phosphate -> GDP-D-mannose + Phosphate | cytosol | 2.7.7.22 | WP_072784605.1 | -
Undecaprenyl-diphosphatase | H2O + Undecaprenyl diphosphate -> H+ + Phosphate + Undecaprenyl phosphate | cytosol | - | WP_072783079.1 | -
Undecaprenol-phosphate galactosephosphotransferase | 2 H+ + Undecaprenyl phosphate + UDPgalactose -> UMP + Undecaprenyl diphosphate galactose | cytosol | - | - | -
Undecaprenyl-diphosphatase (periplasm) | H2O + Undecaprenyl diphosphate -> H+ + Phosphate + Undecaprenyl phosphate | extracellular space | - | WP_072783079.1 | -

Genes: WP_072783734.1, WP_072785819.1, WP_072785986.1, WP_084656875.1, WP_072781050.1, WP_072782028.1, WP_072783391.1, WP_072783564.1, WP_072785487.1, WP_072784106.1, WP_072782452.1, WP_072783585.1, WP_072785693.1, WP_072783326.1, WP_072781042.1, WP_072781122.1, WP_072782367.1, WP_072781959.1, WP_072781143.1, WP_072782746.1, WP_072783201.1, WP_072784605.1, WP_072781408.1, WP_072782370.1, WP_084656770.1, WP_072782372.1, WP_072781044.1, WP_072781125.1, WP_072782364.1, WP_084656784.1, WP_072781410.1, WP_072780333.1, WP_072781401.1, WP_072781406.1, WP_072781340.1, WP_072781398.1, WP_072784232.1, WP_072783079.1, WP_072781168.1, WP_084656773.1, WP_072784633.1

Subsystem: Cell Envelope Biosynthesis